L-glutamate degradation V (via hydroxyglutarate) in Heterosigma akashiwo
Subsystem of 16bestgem Heterosigma akashiwo, a genome-scale metabolic model of Heterosigma akashiwo. It holds 4 reactions and 35 genes.

1. acetyl-CoA C-acetyltransferase
   2 acetyl-CoA ⇌ acetoacetyl-CoA + CoA  (cytosol)
   Genes: (H_akashiwo_Contig162_19_1) or (H_akashiwo_Contig1429_4_1 and H_akashiwo_Contig1429_3_1) or (H_akashiwo_Contig3050_1_1) or (H_akashiwo_Contig134_2_1 and H_akashiwo_Contig1509_2_2) or (H_akashiwo_Contig199_9_1 and H_akashiwo_Contig134_11_1) or (H_akashiwo_Contig844_1_1 and H_akashiwo_Contig1429_4_1 and H_akashiwo_Contig1429_3_1) or (H_akashiwo_Contig9_91_1 and H_akashiwo_Contig1436_4_1) or (H_akashiwo_Contig1509_2_1) or (H_akashiwo_Contig1599_4_1 and H_akashiwo_Contig1550_3_1)

2. 3-hydroxyacyl-CoA dehydrogenase
   (S)-3-hydroxybutanoyl-CoA + NAD+ ⇌ H+ + acetoacetyl-CoA + NADH  (cytosol)
   Genes: (H_akashiwo_Contig199_9_1 and H_akashiwo_Contig134_11_1) or (H_akashiwo_Contig2598_1_1) or (H_akashiwo_Contig1429_4_1 and H_akashiwo_Contig1429_3_1) or (H_akashiwo_Contig374_18_1) or (H_akashiwo_Contig844_1_1 and H_akashiwo_Contig1429_4_1 and H_akashiwo_Contig1429_3_1) or (H_akashiwo_Contig2325_2_1 and H_akashiwo_Contig267_11_1) or (H_akashiwo_Contig93_46_1) or (H_akashiwo_Contig357_3_1) or (H_akashiwo_Contig497_6_1) or (H_akashiwo_Contig109_4_1) or (H_akashiwo_Contig9_91_1) or (H_akashiwo_Contig497_5_1)

3. L-Glutamate:NAD+ oxidoreductase (deaminating)
   H2O + L-glutamate + NAD+ ⇌ 2-oxoglutarate + ammonium + NADH + H+  (cytosol)
   Genes: (H_akashiwo_Contig28_62_1 and H_akashiwo_Contig28_70_1 and H_akashiwo_Contig28_68_1) or (H_akashiwo_Contig1437_6_1) or (H_akashiwo_Contig28_70_1 and H_akashiwo_Contig28_68_1) or (H_akashiwo_Contig265_31_1 and H_akashiwo_Contig265_32_1 and H_akashiwo_Contig1604_4_1 and H_akashiwo_Contig265_27_1)

4. KETOGLUTREDUCT-RXN
   (R)-2-hydroxyglutarate + NAD+ ⇌ 2-oxoglutarate + NADH + H+  (cytosol)
   Genes: (H_akashiwo_Contig581_5_1) or (H_akashiwo_Contig1592_6_1) or (H_akashiwo_Contig481_3_1) or (H_akashiwo_Contig1592_6_1 and H_akashiwo_Contig481_3_1) or (H_akashiwo_Contig204_17_1)

Genes: H_akashiwo_Contig162_19_1, H_akashiwo_Contig1429_4_1, H_akashiwo_Contig1429_3_1, H_akashiwo_Contig3050_1_1, H_akashiwo_Contig134_2_1, H_akashiwo_Contig1509_2_2, H_akashiwo_Contig199_9_1, H_akashiwo_Contig134_11_1, H_akashiwo_Contig844_1_1, H_akashiwo_Contig9_91_1, H_akashiwo_Contig1436_4_1, H_akashiwo_Contig1509_2_1, H_akashiwo_Contig1599_4_1, H_akashiwo_Contig1550_3_1, H_akashiwo_Contig28_62_1, H_akashiwo_Contig28_70_1, H_akashiwo_Contig28_68_1, H_akashiwo_Contig1437_6_1, H_akashiwo_Contig265_31_1, H_akashiwo_Contig265_32_1, H_akashiwo_Contig1604_4_1, H_akashiwo_Contig265_27_1, H_akashiwo_Contig581_5_1, H_akashiwo_Contig1592_6_1, H_akashiwo_Contig481_3_1, H_akashiwo_Contig204_17_1, H_akashiwo_Contig2598_1_1, H_akashiwo_Contig374_18_1, H_akashiwo_Contig2325_2_1, H_akashiwo_Contig267_11_1, H_akashiwo_Contig93_46_1, H_akashiwo_Contig357_3_1, H_akashiwo_Contig497_6_1, H_akashiwo_Contig109_4_1, H_akashiwo_Contig497_5_1